# Calcium signaling pathway - Passer montanus (Eurasian tree sparrow)
KEGG pathway pmoa04020
Organism: Passer montanus (Eurasian tree sparrow) (Eukaryotes > Animals > Birds > Passeriformes)
The steps and any description are KEGG's general ones. This genome's genes are matched to them by orthology.
Class: Environmental Information Processing > Signal transduction

Ca2+ that enters the cell from the outside is a principal source of signal Ca2+. Entry of Ca2+ is driven by the presence of a large electrochemical gradient across the plasma membrane. Cells use this external source of signal Ca2+ by activating various entry channels with widely different properties. The voltage-operated channels (VOCs) are found in excitable cells and generate the rapid Ca2+ fluxes that control fast cellular processes. There are many other Ca2+-entry channels, such as the receptor-operated channels (ROCs), for example the NMDA (N-methyl-D-aspartate) receptors (NMDARs) that respond to glutamate. There also are second-messenger-operated channels (SMOCs) and store-operated channels (SOCs). The other principal source of Ca2+ for signalling is the internal stores that are located primarily in the endoplasmic/sarcoplasmic reticulum (ER/SR), in which inositol-1,4,5-trisphosphate receptors (IP3Rs) or ryanodine receptors (RYRs) regulate the release of Ca2+. The principal activator of these channels is Ca2+ itself and this process of Ca2+-induced Ca2+ release is central to the mechanism of Ca2+ signalling. Various second messengers or modulators also control the release of Ca2+. IP3, which is generated by pathways using different isoforms of phospholipase C (PLCbeta, delta, epsilon, gamma and zeta), regulates the IP3Rs. Cyclic ADP-ribose (cADPR) releases Ca2+ via RYRs. Nicotinic acid adenine dinucleotide phosphate (NAADP) may activate a distinct Ca2+ release mechanism on separate acidic Ca2+ stores. Ca2+ release via the NAADP-sensitive mechanism may also feedback onto either RYRs or IP3Rs. cADPR and NAADP are generated by CD38. This enzyme might be sensitive to the cellular metabolism, as ATP and NADH inhibit it. The influx of Ca2+ from the environment or release from internal stores causes a very rapid and dramatic increase in cytoplasmic calcium concentration, which has been widely exploited for signal transduction. Some proteins, such as troponin C (TnC) involved in muscle contraction, directly bind to and sense Ca2+. However, in other cases Ca2+ is sensed through intermediate calcium sensors such as calmodulin (CALM).

Interactions and regulation (reference wiring, genes placed by orthology)
- Key: -> activation, -| inhibition, => induced expression, =| repressed expression, --- binding, -+- dissociation, ..> indirect effect, -/- lost interaction, ... state change.
- SLC8A3/SLC8A1/120510642 [SLC8A] is linked to Sodium cation and Calcium cation (relation type not given)
- CHRM3 group (CHRM3, CHRM5, ADRB1, ADRB2, ADRB3, DRD1, HRH2, HTR4, HTR5A, HTR6, HTR7, ADORA2A, ADORA2B, DRD5, 120509374 [HRH2], 120512370 [HTR5], 120509559 [HTR7], 120497183 [DRD5], 120501992 [DRD5]) -> GNAS/GNAL
- GNAS/GNAL -> ADCY1 group (ADCY1, ADCY2, ADCY3, ADCY7, ADCY8, ADCY9)
- ADCY1 group is linked to PRKACB via 3',5'-Cyclic AMP
- PRKACB -| PLN (phosphorylation)
- PLN -| ATP2A2/120507704 [ATP2A]/120508198 [ATP2A]
- ATP2A2/120507704 [ATP2A]/120508198 [ATP2A] is linked to Calcium cation (relation type not given)
- ATP2B2 group (ATP2B2, ATP2B4, ATP2B1, 120505131 [ATP2B]) is linked to Calcium cation (relation type not given)
- STIM1/STIM2 -> ORAI1/ORAI2
- ORAI1/ORAI2 is linked to Calcium cation (relation type not given)
- SLN -| ATP2A2/120507704 [ATP2A]/120508198 [ATP2A]
- CACNA1C group (CACNA1C, CACNA1D, CACNA1F, CACNA1S) is linked to Calcium cation (relation type not given)
- CACNA1C group -> RYR2/RYR3/120505122 [RYR1]
- RYR2/RYR3/120505122 [RYR1] is linked to Calcium cation (relation type not given)
- CACNA1A/CACNA1B/CACNA1E is linked to Calcium cation (relation type not given)
- CACNA1G/CACNA1H/CACNA1I is linked to Calcium cation (relation type not given)
- CHRNA7 group (CHRNA7, GRIN1, GRIN2A, GRIN2B, GRIN2C, GRIN3B, P2RX1, P2RX3, P2RX4, P2RX5, 120509481 [CHRNA7], 120505234 [GRIN2D], 120502676 [GRIN3A], 120510368 [P2RX6]) is linked to Calcium cation (relation type not given)
- F2R group (F2R, BDKRB2, CHRM2, CHRM3, ADRA1A, ADRA1B, ADRA1D, HRH1, HTR2B, HTR2A, HTR2C, AGTR1, GRPR, CCKAR, CCKBR, CXCR4, EDNRA, EDNRB, NTSR1, TACR1, TACR2, TACR3, AVPR1A, AVPR1B, OXTR, PTGER3, PTGFR, TBXA2R, PTAFR, TRHR, CYSLTR1, CYSLTR2, GRM1, GRM5, 120512642 [EDNRB], 120501286 [LHCGR], 120497850 [TRHR]) -> GNA11/120511925 [GNAQ]
- CASQ2 --- the complex of TRDN + ASPH + RYR2/RYR3/120505122 [RYR1]

Genes
- SLC8A3 (120500359): sodium/calcium exchanger 3 isoform X1 [K05849]
- SLC8A1 (120506849): sodium/calcium exchanger 1 isoform X1 [K05849]
- 120510642: sodium/calcium exchanger 2-like [K05849]
- ATP2B2 (120498367): plasma membrane calcium-transporting ATPase 2 isoform X1 [K05850; EC 7.2.2.10]
- ATP2B4 (120499108): plasma membrane calcium-transporting ATPase 4 [K05850; EC 7.2.2.10]
- ATP2B1 (120499769): plasma membrane calcium-transporting ATPase 1 isoform X1 [K05850; EC 7.2.2.10]
- 120505131: plasma membrane calcium-transporting ATPase 3-like [K05850; EC 7.2.2.10]
- CHRM3 (120501426): muscarinic acetylcholine receptor M3 isoform X1 [K04131]
- CHRM5 (120500317): muscarinic acetylcholine receptor M5 [K04133]
- ADORA2A (120510310): adenosine receptor A2a [K04266]
- ADORA2B (120507748): adenosine receptor A2b [K04267]
- ADRB1 (120502000): beta-1 adrenergic receptor isoform X1 [K04141]
- ADRB2 (120498556): beta-2 adrenergic receptor [K04142]
- ADRB3 (120505926): beta-3 adrenergic receptor isoform X1 [K04143]
- DRD1 (120498480): D(1A) dopamine receptor [K04144]
- 120497183: D(1) dopamine receptor-like [K05840]
- 120501992: D(1)-like dopamine receptor [K05840]
- DRD5 (120511587): D(1B) dopamine receptor [K05840]
- HRH2 (120498767): histamine H2 receptor isoform X1 [K04150]
- 120509374: probable G-protein coupled receptor No9 [K04150]
- HTR4 (120498744): 5-hydroxytryptamine receptor 4 [K04160]
- HTR5A (120502391): 5-hydroxytryptamine receptor 5A [K04161]
- 120512370: 5-hydroxytryptamine receptor 5A-like isoform X1 [K04161]
- HTR6 (120499411): 5-hydroxytryptamine receptor 6 [K04162]
- HTR7 (120501924): 5-hydroxytryptamine receptor 7 isoform X1 [K04163]
- 120509559: 5-hydroxytryptamine receptor 7-like [K04163]
- GNAS (120506987): guanine nucleotide-binding protein G(s) subunit alpha isoform X1 [K04632]
- GNAL (120500711): guanine nucleotide-binding protein G(olf) subunit alpha isoform X1 [K04633]
- ADCY1 (120503563): adenylate cyclase type 1 [K08041; EC 4.6.1.1]
- ADCY2 (120504898): adenylate cyclase type 2 [K08042; EC 4.6.1.1]
- ADCY3 (120504513): adenylate cyclase type 3 [K08043; EC 4.6.1.1]
- ADCY7 (120507978): adenylate cyclase type 7 [K08047; EC 4.6.1.1]
- ADCY8 (120505202): adenylate cyclase type 8 isoform X1 [K08048; EC 4.6.1.1]
- ADCY9 (120513041): adenylate cyclase type 9 isoform X1 [K08049; EC 4.6.1.1]
- PRKACB (120510816): cAMP-dependent protein kinase catalytic subunit beta isoform X1 [K04345; EC 2.7.11.11]
- PLN (120512834): cardiac phospholamban [K05852]
- SLN (120506664): sarcolipin [K22642]
- 120507704: sarcoplasmic/endoplasmic reticulum calcium ATPase 3 [K05853; EC 7.2.2.10]
- 120508198: sarcoplasmic/endoplasmic reticulum calcium ATPase 1-like [K05853; EC 7.2.2.10]
- ATP2A2 (120509560): sarcoplasmic/endoplasmic reticulum calcium ATPase 2 isoform X1 [K05853; EC 7.2.2.10]
- STIM1 (120499961): stromal interaction molecule 1 isoform X1 [K16059]
- STIM2 (120497397): stromal interaction molecule 2 isoform X1 [K18196]
- ORAI1 (120509628): calcium release-activated calcium channel protein 1 [K16056]
- ORAI2 (120507725): protein orai-2 [K16057]
- CACNA1C (120501729): voltage-dependent L-type calcium channel subunit alpha-1C isoform X1 [K04850]
- CACNA1D (120514084): voltage-dependent L-type calcium channel subunit alpha-1D isoform X1 [K04851]
- CACNA1F (120506954): voltage-dependent L-type calcium channel subunit alpha-1F [K04853]
- CACNA1S (120503413): voltage-dependent L-type calcium channel subunit alpha-1S [K04857]
- CACNA1A (120506097): LOW QUALITY PROTEIN: voltage-dependent P/Q-type calcium channel subunit alpha-1A [K04344]
- CACNA1B (120507440): voltage-dependent N-type calcium channel subunit alpha-1B isoform X1 [K04849]
- CACNA1E (120512213): voltage-dependent R-type calcium channel subunit alpha-1E isoform X1 [K04852]
- CACNA1G (120505466): voltage-dependent T-type calcium channel subunit alpha-1G isoform X1 [K04854]
- CACNA1H (120513130): voltage-dependent T-type calcium channel subunit alpha-1H isoform X1 [K04855]
- CACNA1I (120510125): voltage-dependent T-type calcium channel subunit alpha-1I isoform X1 [K04856]
- CHRNA7 (120508911): CHRNA7-FAM7A fusion protein [K04809]
- 120509481: neuronal acetylcholine receptor subunit alpha-7-like [K04809]
- GRIN1 (120507435): glutamate receptor ionotropic, NMDA 1 isoform X1 [K05208]
- GRIN2A (120513199): glutamate receptor ionotropic, NMDA 2A isoform X1 [K05209]
- GRIN2B (120498352): glutamate receptor ionotropic, NMDA 2B [K05210]
- GRIN2C (120505695): LOW QUALITY PROTEIN: glutamate receptor ionotropic, NMDA 2C [K05211]
- 120505234: glutamate receptor ionotropic, NMDA 2D-like [K05212]
- 120502676: LOW QUALITY PROTEIN: glutamate receptor ionotropic, NMDA 3A-like [K05213]
- GRIN3B (120514067): glutamate receptor ionotropic, NMDA 3B [K05214]
- P2RX1 (120507728): P2X purinoceptor 1 [K05215]
- P2RX3 (120501012): P2X purinoceptor 3 isoform X1 [K05217]
- P2RX4 (120509615): P2X purinoceptor 4 [K05218]
- P2RX5 (120507809): P2X purinoceptor 5 isoform X1 [K05219]
- 120510368: P2X purinoceptor 6-like isoform X1 [K05221]
- 120505122: LOW QUALITY PROTEIN: ryanodine receptor 1-like [K04961]
- RYR2 (120501123): ryanodine receptor 2 isoform X1 [K04962]
- RYR3 (120500315): ryanodine receptor 3 isoform X1 [K04963]
- TRDN (120501283): triadin isoform X1 [K23449]
- CASQ2 (120506386): calsequestrin-2 isoform X1 [K23445]
- ASPH (120499310): aspartyl/asparaginyl beta-hydroxylase isoform X1 [K00476; EC 1.14.11.16]
- CYSLTR1 (120508717): cysteinyl leukotriene receptor 1 [K04322]
- CYSLTR2 (120505760): cysteinyl leukotriene receptor 2 [K04323]
- CHRM2 (120501679): muscarinic acetylcholine receptor M2 [K04130]
- ADRA1A (120497181): alpha-1A adrenergic receptor [K04135]
- ADRA1B (120498689): alpha-1B adrenergic receptor [K04136]
- ADRA1D (120509347): alpha-1D adrenergic receptor [K04137]
- AGTR1 (120508585): type-1 angiotensin II receptor [K04166]
- EDNRA (120500903): endothelin-1 receptor [K04197]
- EDNRB (120504775): endothelin receptor type [K04198]
- 120512642: endothelin receptor type B-like [K04198]
- F2R (120512069): proteinase-activated receptor 1 [K03914]
- GRM1 (120501378): metabotropic glutamate receptor 1 isoform X1 [K04603]
- GRM5 (120506647): metabotropic glutamate receptor 5 isoform X1 [K04604]
- GRPR (120504733): gastrin-releasing peptide receptor isoform X1 [K04169]
- HRH1 (120501774): histamine H1 receptor [K04149]
- HTR2B (120504201): 5-hydroxytryptamine receptor 2B [K04157]
- HTR2A (120505836): 5-hydroxytryptamine receptor 2A isoform X1 [K04157]
- HTR2C (120506253): 5-hydroxytryptamine receptor 2C isoform X1 [K04157]
- 120501286: lutropin-choriogonadotropic hormone receptor-like [K04248]
- NTSR1 (120507106): neurotensin receptor type 1 [K04211]
- OXTR (120495713): oxytocin receptor isoform X1 [K04229]
- AVPR1A (120499922): vasopressin V1a receptor [K04226]
- AVPR1B (120497651): vasopressin V1b receptor [K04227]
- PTAFR (120511660): platelet-activating factor receptor [K04279]
- PTGER3 (120499664): prostaglandin E2 receptor EP3 subtype [K04260]
- PTGFR (120503322): prostaglandin F2-alpha receptor isoform X1 [K04262]
- BDKRB2 (120503841): B2 bradykinin receptor isoform X1 [K03916]
- TACR1 (120499125): substance-P receptor [K04222]
- TACR2 (120496094): substance-K receptor [K04223]
- TACR3 (120499737): neuromedin-K receptor [K04224]
- TBXA2R (120496421): thromboxane A2 receptor [K04264]
- 120497850: thyrotropin-releasing hormone receptor-like [K04282]
- TRHR (120500833): thyrotropin-releasing hormone receptor [K04282]
- CCKAR (120497459): cholecystokinin receptor type [K04194]
- CCKBR (120499978): gastrin/cholecystokinin type [K04195]
- CXCR4 (120508805): C-X-C chemokine receptor type 4 [K04189]
- 120511925: guanine nucleotide-binding protein G(q) subunit alpha [K04634]
- GNA11 (120498075): guanine nucleotide-binding protein subunit alpha-11 [K04635]
- EGF (120502809): pro-epidermal growth factor isoform X1 [K04357]
- TGFA (120499158): protransforming growth factor alpha [K08774]
- PDGFA (120513085): platelet-derived growth factor subunit [K04359]
- PDGFB (120510069): platelet-derived growth factor subunit [K17386]
- PDGFC (120498043): platelet-derived growth factor [K05450]
